Organism: Rattus norvegicus (translated from human by orthology)
Evidence: text mining, prediction, high-throughput screens or automatic expansion of pathway diagrams; not curated as such by hand

Text-mined or predicted regulation:
1. Transcription factors without a cited paper, each regulates transcription of [this gene product]: A0A8I5ZMQ8, Esr1, Foxa1, Hnf4a, Mitf, Tfap2c, Tp53, Zfp263 [PAZAR, DoRothEA confidence D]; Fos [HOCOMOCO, PAZAR, DoRothEA confidence C]; Gata2 [JASPAR, PAZAR, DoRothEA confidence C]

Target: Aldh1l1
Identifier: A0A8I6GG93